MapMan bin: Protein homeostasis > protein quality control > ribosome-associated chaperone activities > NAC chaperone heterodimer > subunit alpha
Species: Oryza sativa Japonica Group
Database: MapMan bin assignment (MapMan store resource 541)
Identifier: 19.1.2.1.1
Parent bin: Protein homeostasis > protein quality control > ribosome-associated chaperone activities > NAC chaperone heterodimer

Genes assigned to this bin (5):
- LOC4331439 (nascent polypeptide-associated complex subunit alpha-like protein 1)
- LOC4338602 (nascent polypeptide-associated complex subunit alpha-like protein 1)
- LOC9270256 (nascent polypeptide-associated complex subunit alpha-like protein 2)
- LOC_Os07g22450
- LOC4326505 (nascent polypeptide-associated complex subunit alpha-like protein 1)
